Ribosome - Streptococcus suivaginalis
KEGG pathway ssuv03010
Organism: Streptococcus suivaginalis (Prokaryotes > Bacteria > Bacilli > Streptococcus)
Derived from the reference map by orthology, which does not show that the pathway is active here.
Only part of this genome's gene assignments is listed here.
Class: Genetic Information Processing > Translation

Genes:
  rplA (PXH68_06780): large subunit ribosomal protein L1 [K02863]
  rplJ (PXH68_04380): large subunit ribosomal protein L10 [K02864]
  rplK (PXH68_06785): large subunit ribosomal protein L11 [K02867]
  rplN (PXH68_00390): large subunit ribosomal protein L14 [K02874]
  rplO (PXH68_00435): large subunit ribosomal protein L15 [K02876]
  rplP (PXH68_00375): large subunit ribosomal protein L16 [K02878]
  rplQ (PXH68_00475): large subunit ribosomal protein L17 [K02879]
  rplR (PXH68_00420): large subunit ribosomal protein L18 [K02881]
  rplT (PXH68_05290): large subunit ribosomal protein L20 [K02887]
  rplU (PXH68_04180): large subunit ribosomal protein L21 [K02888]
  rplV (PXH68_00365): large subunit ribosomal protein L22 [K02890]
  rplX (PXH68_00395): large subunit ribosomal protein L24 [K02895]
  rpmA (PXH68_04185): large subunit ribosomal protein L27 [K02899]
  rpmB (PXH68_01500): large subunit ribosomal protein L28 [K02902]
  rpmC (PXH68_00380): large subunit ribosomal protein L29 [K02904]
  rplC (PXH68_00340): large subunit ribosomal protein L3 [K02906]
  rpmD (PXH68_00430): large subunit ribosomal protein L30 [K02907]
  rpmF (PXH68_01245): large subunit ribosomal protein L32 [K02911]
  rpmG (PXH68_01240): large subunit ribosomal protein L33 [K02913]
  rpmG (PXH68_06590): large subunit ribosomal protein L33 [K02913]
  rpmG (PXH68_08470): large subunit ribosomal protein L33 [K02913]
  rpmH (PXH68_08710): large subunit ribosomal protein L34 [K02914]
  rpmI (PXH68_05295): large subunit ribosomal protein L35 [K02916]
  rpmJ (PXH68_00455): large subunit ribosomal protein L36 [K02919]
  rplE (PXH68_00400): large subunit ribosomal protein L5 [K02931]
  rplF (PXH68_00415): 50S ribosomal protein L6 [K02933]
  rplL (PXH68_04385): large subunit ribosomal protein L7/L12 [K02935]
  rplI (PXH68_09665): large subunit ribosomal protein L9 [K02939]
  rpsA (PXH68_04140): small subunit ribosomal protein S1 [K02945]
  rpsK (PXH68_00465): small subunit ribosomal protein S11 [K02948]
  rpsL (PXH68_00730): small subunit ribosomal protein S12 [K02950]
  rpsM (PXH68_00460): small subunit ribosomal protein S13 [K02952]
  rpsO (PXH68_08205): small subunit ribosomal protein S15 [K02956]
  rpsP (PXH68_04265): small subunit ribosomal protein S16 [K02959]
  rpsQ (PXH68_00385): small subunit ribosomal protein S17 [K02961]
  rpsR (PXH68_01535): small subunit ribosomal protein S18 [K02963]
  rpsS (PXH68_00360): small subunit ribosomal protein S19 [K02965]
  rpsB (PXH68_08445): small subunit ribosomal protein S2 [K02967]
  rpsU (PXH68_03455): small subunit ribosomal protein S21 [K02970]
  rpsC (PXH68_00370): small subunit ribosomal protein S3 [K02982]
  rpsD (PXH68_09645): small subunit ribosomal protein S4 [K02986]
  rpsE (PXH68_00425): small subunit ribosomal protein S5 [K02988]
  rpsF (PXH68_01525): small subunit ribosomal protein S6 [K02990]
  rpsG (PXH68_00735): small subunit ribosomal protein S7 [K02992]
  rpsH (PXH68_00410): small subunit ribosomal protein S8 [K02994]
  rpsI (PXH68_08080): small subunit ribosomal protein S9 [K02996]
